Chromatin organisation > DNA methylation > RNA-directed DNA methylation (RdDM) pathway > RDR2-polymerase accessory protein (CLSY1/2)
Pisum sativum, MapMan bin assignment (PLAZA 5.0)

Identifier: 12.5.1.10
Parent bin: Chromatin organisation > DNA methylation > RNA-directed DNA methylation (RdDM) pathway

Genes assigned to this bin (2):
- Psat2g030640
- Psat5g144960
